# Folate biosynthesis - Exiguobacterium mexicanum
KEGG pathway emex00790
Organism: Exiguobacterium mexicanum (Prokaryotes > Bacteria > Bacilli > Exiguobacterium)
Genes are placed on KEGG's reference pathway by orthology. The organism may not use every step.
Only part of this genome's gene assignments is listed here.
Class: Metabolism > Metabolism of cofactors and vitamins

PreQ1 biosynthesis, GTP => 7-Aminomethyl-7-deazaguanine (module M00988, complete in this genome):
1) GTP => Formamidopyrimidine nucleoside triphosphate. GTP + H2O <=> Formamidopyrimidine nucleoside triphosphate (R00428, EC 3.5.4.16). Catalysed by GTP cyclohydrolase IB: folE2 (ACNOIU_01730).
2) Formamidopyrimidine nucleoside triphosphate => 2,5-Diaminopyrimidine nucleoside triphosphate. Formamidopyrimidine nucleoside triphosphate + H2O <=> 2,5-Diaminopyrimidine nucleoside triphosphate + Formate (R05046, EC 3.5.4.16). Catalysed by GTP cyclohydrolase IB: folE2.
3) 2,5-Diaminopyrimidine nucleoside triphosphate <=> 2,5-Diamino-6-(5'-triphosphoryl-3',4'-trihydroxy-2'-oxopentyl)-amino-4-oxopyrimidine (R05048, EC 3.5.4.16). Catalysed by GTP cyclohydrolase IB: folE2.
4) 2,5-Diamino-6-(5'-triphosphoryl-3',4'-trihydroxy-2'-oxopentyl)-amino-4-oxopyrimidine => 7,8-Dihydroneopterin 3'-triphosphate. 7,8-Dihydroneopterin 3'-triphosphate + H2O <=> 2,5-Diamino-6-(5'-triphosphoryl-3',4'-trihydroxy-2'-oxopentyl)-amino-4-oxopyrimidine (R04639, EC 3.5.4.16). Catalysed by GTP cyclohydrolase IB: folE2.
5) 7,8-Dihydroneopterin 3'-triphosphate => 6-Carboxy-5,6,7,8-tetrahydropterin. 7,8-Dihydroneopterin 3'-triphosphate + H2O <=> 6-Carboxy-5,6,7,8-tetrahydropterin + Acetaldehyde + Triphosphate (R09959, EC 4.1.2.50). Catalysed by 6-pyruvoyltetrahydropterin/6-carboxytetrahydropterin synthase: queD (ACNOIU_14155).
6) 6-Carboxy-5,6,7,8-tetrahydropterin => 7-Carboxy-7-carbaguanine. 6-Carboxy-5,6,7,8-tetrahydropterin <=> 7-Carboxy-7-carbaguanine + Ammonia (R10002, EC 4.3.99.3). Catalysed by 7-carboxy-7-deazaguanine synthase: queE (ACNOIU_14160).
7) 7-Carboxy-7-carbaguanine => 7-Cyano-7-carbaguanine. 2 ATP + Ammonia + 7-Carboxy-7-carbaguanine <=> 2 AMP + 2 Diphosphate + 7-Cyano-7-carbaguanine (R09978, EC 6.3.4.20). Catalysed by 7-cyano-7-deazaguanine synthase: queC (ACNOIU_14150).
8) 7-Cyano-7-carbaguanine => 7-Aminomethyl-7-carbaguanine. 7-Aminomethyl-7-carbaguanine + 2 NADP+ <=> 7-Cyano-7-carbaguanine + 2 NADPH + 2 H+ (R07605, EC 1.7.1.13). Catalysed by 7-cyano-7-deazaguanine reductase: queF (ACNOIU_14165).

Further reactions:
- 7,8-Dihydroneopterin => 6-(Hydroxymethyl)-7,8-dihydropterin. 7,8-Dihydroneopterin <=> Glycolaldehyde + 6-(Hydroxymethyl)-7,8-dihydropterin (R03504, EC 4.1.2.25). Catalysed by 7,8-dihydroneopterin aldolase/epimerase/oxygenase: folB (ACNOIU_00450).
- 6-(Hydroxymethyl)-7,8-dihydropterin => 6-Hydroxymethyl-7,8-dihydropterin diphosphate. ATP + 6-(Hydroxymethyl)-7,8-dihydropterin <=> AMP + 6-Hydroxymethyl-7,8-dihydropterin diphosphate (R03503, EC 2.7.6.3). Catalysed by 2-amino-4-hydroxy-6-hydroxymethyldihydropteridine diphosphokinase: folK (ACNOIU_00455).
- 6-(Hydroxymethyl)-7,8-dihydropterin => Dihydropteroate. 6-(Hydroxymethyl)-7,8-dihydropterin + 4-Aminobenzoate <=> Dihydropteroate + H2O (R03066, EC 2.5.1.15). Catalysed by dihydropteroate synthase: folP (ACNOIU_00445).
- 6-Hydroxymethyl-7,8-dihydropterin diphosphate => Dihydropteroate. 6-Hydroxymethyl-7,8-dihydropterin diphosphate + 4-Aminobenzoate <=> Diphosphate + Dihydropteroate (R03067, EC 2.5.1.15). Catalysed by dihydropteroate synthase: folP.
- GTP => 2,5-Diamino-6-(5-phospho-D-ribosylamino)pyrimidin-4(3H)-one. GTP + 4 H2O <=> Formate + 2,5-Diamino-6-(5-phospho-D-ribosylamino)pyrimidin-4(3H)-one + 2 Orthophosphate (R00425, EC 3.5.4.25). Catalysed by 3,4-dihydroxy 2-butanone 4-phosphate synthase / GTP cyclohydrolase II: ribB (ACNOIU_03810).
- 7,8-Dihydroneopterin 3'-triphosphate => 6-Pyruvoyltetrahydropterin. 7,8-Dihydroneopterin 3'-triphosphate <=> 6-Pyruvoyltetrahydropterin + Triphosphate (R04286, EC 4.2.3.12). Catalysed by 6-pyruvoyltetrahydropterin/6-carboxytetrahydropterin synthase: queD.
- GTP => (8S)-3',8-Cyclo-7,8-dihydroguanosine 5'-triphosphate. GTP + S-Adenosyl-L-methionine + Reduced acceptor <=> (8S)-3',8-Cyclo-7,8-dihydroguanosine 5'-triphosphate + 5'-Deoxyadenosine + L-Methionine + Acceptor (R09394, EC 4.1.99.22). Catalysed by GTP 3',8-cyclase: moaA (ACNOIU_14525).
- (8S)-3',8-Cyclo-7,8-dihydroguanosine 5'-triphosphate => Precursor Z. (8S)-3',8-Cyclo-7,8-dihydroguanosine 5'-triphosphate + H2O <=> Precursor Z + Diphosphate (R11372, EC 4.6.1.17). Catalysed by cyclic pyranopterin monophosphate synthase: moaC (ACNOIU_14490).
- Molybdopterin => Adenylated molybdopterin. ATP + Molybdopterin <=> Diphosphate + Adenylated molybdopterin (R09726, EC 2.7.7.75). Catalysed by molybdopterin adenylyltransferase: ACNOIU_14520.
- 7,8-Dihydroneopterin => 7,8-Dihydroxanthopterin. 7,8-Dihydroneopterin + Oxygen <=> 7,8-Dihydroxanthopterin + Formate + Glycolaldehyde (R11037, EC 1.13.11.81). Catalysed by 7,8-dihydroneopterin aldolase/epimerase/oxygenase: folB.
- 7,8-Dihydroneopterin <=> 7,8-Dihydromonapterin (R11073, EC 5.1.99.8). Catalysed by 7,8-dihydroneopterin aldolase/epimerase/oxygenase: folB.
- 4-Amino-4-deoxychorismate => 4-Aminobenzoate. 4-Amino-4-deoxychorismate <=> 4-Aminobenzoate + Pyruvate (R05553, EC 4.1.3.38). Catalysed by 4-amino-4-deoxychorismate lyase: ACNOIU_00440.
- Chorismate => 4-Amino-4-deoxychorismate. Chorismate + 2 L-Glutamine + H2O <=> 4-Amino-4-deoxychorismate + 2 L-Glutamate + Ammonia (R12939, EC 2.6.1.123). Catalysed by 4-amino-4-deoxychorismate synthase (2-amino-4-deoxychorismate-forming) component II: pabA (ACNOIU_00435).

Modules complete in this genome:
- PreQ1 biosynthesis, GTP => 7-Aminomethyl-7-deazaguanine (M00988)
